EMBL GEMs Thalassospira profundimaris WP0211: Transport, Outer Membrane Porin
Organism: Thalassospira profundimaris WP0211
73 reactions and 4 genes.
The model file names no subsystems; reactions are grouped by the subsystem or pathway that their identifiers have in BiGG, VMH, KEGG or MetaCyc, so a group may be only a fragment of its pathway.

1. 23cAMP transport via diffusion (extracellular to periplasm)
   2',3'-Cyclic AMP [extracellular space] <=> 2',3'-Cyclic AMP [periplasm]

2. 23cCMP transport via diffusion (extracellular to periplasm)
   2',3'-Cyclic CMP [extracellular space] <=> 2',3'-Cyclic CMP [periplasm]

3. 23cGMP transport via diffusion (extracellular to periplasm)
   2',3'-Cyclic GMP [extracellular space] <=> 2',3'-Cyclic GMP [periplasm]

4. 23cUMP transport via diffusion (extracellular to periplasm)
   2',3'-Cyclic UMP [extracellular space] <=> 2',3'-Cyclic UMP [periplasm]

5. Acetate transport via diffusion (extracellular to periplasm)
   Acetate [extracellular space] <=> Acetate [periplasm]
   Genes: WP_008891382.1 or WP_081579271.1

6. Arsenite transport via diffusion (extracellular to periplasm)
   Arsenite [extracellular space] <=> Arsenite [periplasm]

7. L-aspartate transport via diffusion (extracellular to periplasm)
   L-Aspartate [extracellular space] <=> L-Aspartate [periplasm]

8. Butanesulfonate transport via diffusion (extracellular to periplasm)
   Butanesulfonate [extracellular space] <=> Butanesulfonate [periplasm]
   Genes: WP_008891382.1 or WP_081579271.1

9. Butyrate transport via diffusion (extracellular to periplasm)
   Butyrate (n-C4:0) [extracellular space] <=> Butyrate (n-C4:0) [periplasm]
   Genes: WP_008891382.1 or WP_081579271.1

10. Calcium (Ca+2) transport via diffusion (extracellular to periplasm), EC 3.6.3.8
   Calcium [extracellular space] <=> Calcium [periplasm]
   Genes: WP_008891382.1 or WP_081579271.1

11. Cadmium (Cd+2) transport via diffusion (extracellular to periplasm)
   Cadmium [extracellular space] <=> Cadmium [periplasm]
   Genes: WP_008891382.1 or WP_081579271.1

12. Chloride (Cl-1) transport via diffusion (extracellular to periplasm)
   Chloride [extracellular space] <=> Chloride [periplasm]
   Genes: WP_008891382.1 or WP_081579271.1

13. CO2 transport via diffusion (extracellular to periplasm)
   CO2 [extracellular space] <=> CO2 [periplasm]
   Genes: WP_008891382.1 or WP_081579271.1

14. Cobalt (Co+2) transport via diffusion (extracellular to periplasm)
   Co2+ [extracellular space] <=> Co2+ [periplasm]
   Genes: WP_008891382.1 or WP_081579271.1

15. Copper (Cu+2) transport via diffusion (extracellular to periplasm)
   Cu2+ [extracellular space] <=> Cu2+ [periplasm]
   Genes: WP_008891382.1 or WP_081579271.1

16. Copper (Cu+1) transport via diffusion (extracellular to periplasm)
   Cu+ [extracellular space] <=> Cu+ [periplasm]
   Genes: WP_008891382.1 or WP_081579271.1

17. D-Alanine transport via diffusion (extracellular to periplasm)
   D-Alanine [extracellular space] <=> D-Alanine [periplasm]

18. D-arabinose transport via diffusion (extracellular to periplasm)
   D Arabinose [extracellular space] <=> D Arabinose [periplasm]
   Genes: WP_008890022.1

19. Ethanolamine transport via diffusion (extracellular)
   Ethanolamine [extracellular space] <=> Ethanolamine [periplasm]

20. Ethanol transport via diffusion (extracellular to periplasm)
   Ethanol [extracellular space] <=> Ethanol [periplasm]
   Genes: WP_008891382.1 or WP_081579271.1

21. Iron (II) transport via diffusion (extracellular to periplasm)
   Fe2+ [extracellular space] <=> Fe2+ [periplasm]
   Genes: WP_008891382.1 or WP_081579271.1

22. Iron (III) transport via diffusion (extracellular to periplasm)
   Fe3+ [extracellular space] <=> Fe3+ [periplasm]
   Genes: WP_008891382.1 or WP_081579271.1

23. Formate transport via diffusion (extracellular to periplasm)
   Formate [extracellular space] <=> Formate [periplasm]
   Genes: WP_008891382.1 or WP_081579271.1

24. Glycero-3-phosphocholine transport via diffusion (extracellular to periplasm)
   Sn-Glycero-3-phosphocholine [extracellular space] <=> Sn-Glycero-3-phosphocholine [periplasm]

25. Glycero-3-phospho-1-inositol transport via diffusion (extracellular to periplasm)
   Sn-Glycero-3-phospho-1-inositol [extracellular space] <=> Sn-Glycero-3-phospho-1-inositol [periplasm]

26. Glycerophosphserine transport via diffusion (extracellular to periplasm)
   Glycerophosphoserine [extracellular space] <=> Glycerophosphoserine [periplasm]

27. Beta D-galactose transport via diffusion (extracellular to periplasm)
   Beta D-Galactose [extracellular space] <=> Beta D-Galactose [periplasm]

28. Glucose transport via diffusion (extracellular to periplasm)
   D-Glucose [extracellular space] <=> D-Glucose [periplasm]

29. D-glucuronat transport via diffusion (extracellular to periplasm)
   D-Glucuronate [extracellular space] <=> D-Glucuronate [periplasm]
   Genes: WP_008891382.1 or WP_081579271.1

30. Glycine betaine transport via diffusion (extracellular to periplasm)
   Glycine betaine [extracellular space] <=> Glycine betaine [periplasm]

31. Glycerol-2-phosphate transport via diffusion (extracellular to periplasm)
   Glycerol 2-phosphate [extracellular space] <=> Glycerol 2-phosphate [periplasm]

32. Glycerol transport via diffusion (extracellular to periplasm)
   Glycerol [extracellular space] <=> Glycerol [periplasm]
   Genes: WP_008891382.1 or WP_081579271.1

33. Glycine transport via diffusion (extracellular to periplasm)
   Glycine [extracellular space] <=> Glycine [periplasm]

34. H2O transport via diffusion (extracellular to periplasm)
   H2O [extracellular space] <=> H2O [periplasm]
   Genes: WP_008891358.1 or WP_008891382.1 or WP_081579271.1 (can also be spontaneous)

35. H2s transport via diffusion (extracellular to periplasm)
   Hydrogen sulfide [extracellular space] <=> Hydrogen sulfide [periplasm]

36. Hydrogen transport via diffusion (extracellular to periplasm)
   H2 [extracellular space] <=> H2 [periplasm]
   Genes: WP_008891382.1 or WP_081579271.1

37. Mercury (Hg+2) transport via diffusion (extracellular to periplasm)
   Hg2+ [extracellular space] <=> Hg2+ [periplasm]

38. L-histidine transport via diffusion (extracellular to periplasm)
   L-Histidine [extracellular space] <=> L-Histidine [periplasm]

39. Proton transport via diffusion (extracellular to periplasm)
   H+ [extracellular space] <=> H+ [periplasm]
   Genes: WP_008891382.1 or WP_081579271.1

40. Hypoxanthine transport via diffusion (extracellular to periplasm)
   Hypoxanthine [extracellular space] <=> Hypoxanthine [periplasm]
   Genes: WP_008891382.1 or WP_081579271.1

41. L-isoleucine transport via diffusion (extracellular to periplasm)
   L-Isoleucine [extracellular space] <=> L-Isoleucine [periplasm]
   Genes: WP_008891382.1 or WP_081579271.1

42. Inositol transport via diffusion (extracellular to periplasm)
   Myo-Inositol [extracellular space] <=> Myo-Inositol [periplasm]

43. Potassium transport via diffusion (extracellular to periplasm)
   Potassium [extracellular space] <=> Potassium [periplasm]
   Genes: WP_008891382.1 or WP_081579271.1

44. L-leucine transport via diffusion (extracellular to periplasm)
   L-Leucine [extracellular space] <=> L-Leucine [periplasm]
   Genes: WP_008891382.1 or WP_081579271.1

45. L-lysine transport via diffusion (extracellular to periplasm)
   L-Lysine [extracellular space] <=> L-Lysine [periplasm]
   Genes: WP_008891382.1 or WP_081579271.1

46. Melibiose transport via diffusion (extracellular to periplasm)
   Melibiose [extracellular space] <=> Melibiose [periplasm]

47. Methanol transport via diffusion (extracellular to periplasm)
   Methanol [extracellular space] <=> Methanol [periplasm]
   Genes: WP_008891382.1 or WP_081579271.1

48. L-methionine transport via diffusion (extracellular to periplasm)
   L-Methionine [extracellular space] <=> L-Methionine [periplasm]

49. Magnesium (Mg+2) transport via diffusion (extracellular to periplasm)
   Magnesium [extracellular space] <=> Magnesium [periplasm]
   Genes: WP_008891382.1 or WP_081579271.1

50. Manganese (Mn+2) transport via diffusion (extracellular to periplasm)
   Mn2+ [extracellular space] <=> Mn2+ [periplasm]
   Genes: WP_008891382.1 or WP_081579271.1

51. Molybdate transport via diffusion (extracellular to periplasm)
   Molybdate [extracellular space] <=> Molybdate [periplasm]
   Genes: WP_008891382.1 or WP_081579271.1

52. Sodium transport via diffusion (extracellular to periplasm)
   Sodium [extracellular space] <=> Sodium [periplasm]
   Genes: WP_008891382.1 or WP_081579271.1

53. Ammonia transport via diffusion (extracellular to periplasm)
   Ammonium [extracellular space] <=> Ammonium [periplasm]
   Genes: WP_008891382.1 or WP_081579271.1 (can also be spontaneous)

54. Nickel transport via diffusion (extracellular to periplasm)
   Nickel [extracellular space] <=> Nickel [periplasm]
   Genes: WP_008891382.1 or WP_081579271.1

55. Nitrite transport via diffusion (extracellular to periplasm)
   Nitrite [extracellular space] <=> Nitrite [periplasm]
   Genes: WP_008891382.1 or WP_081579271.1

56. Nitrate transport via diffusion (extracellular to periplasm)
   Nitrate [extracellular space] <=> Nitrate [periplasm]
   Genes: WP_008891382.1 or WP_081579271.1

57. Phosphate transport via diffusion (extracellular to periplasm)
   Phosphate [extracellular space] <=> Phosphate [periplasm]
   Genes: WP_008891382.1 or WP_081579271.1

58. Propionate transport via diffusion
   Propionate (n-C3:0) [extracellular space] <=> Propionate (n-C3:0) [periplasm]
   Genes: WP_008891382.1 or WP_081579271.1

59. L-Prolinylglycine transport via diffusion (extracellular to periplasm)
   L-Prolinylglycine [extracellular space] <=> L-Prolinylglycine [periplasm]

60. Putrescine transport via diffusion (extracellular to periplasm)
   Putrescine [extracellular space] <=> Putrescine [periplasm]

61. Pyruvate transport via diffusion (extracellular to periplasm)
   Pyruvate [extracellular space] <=> Pyruvate [periplasm]
   Genes: WP_008891382.1 or WP_081579271.1

62. Ribose transport via diffusion (extracellular to periplasm)
   D-Ribose [extracellular space] <=> D-Ribose [periplasm]

63. L-serine transport via diffusion (extracellular to periplasm)
   L-Serine [extracellular space] <=> L-Serine [periplasm]

64. Sulfite transport via diffusion (extracellular to periplasm)
   Sulfite [extracellular space] <=> Sulfite [periplasm]
   Genes: WP_008891382.1 or WP_081579271.1

65. Sulfate transport via diffusion (extracellular to periplasm)
   Sulfate [extracellular space] <=> Sulfate [periplasm]
   Genes: WP_008891382.1 or WP_081579271.1

66. Spermidine transport via diffusion (extracellular to periplasm)
   Spermidine [extracellular space] <=> Spermidine [periplasm]

67. D-tartrate transport via diffusion (extracellular to periplasm)
   D-tartrate [extracellular space] <=> D-tartrate [periplasm]

68. Taurine transport via diffusion (extracellular to periplasm)
   Taurine [extracellular space] <=> Taurine [periplasm]
   Genes: WP_008891382.1 or WP_081579271.1

69. Thiosulfate transport via diffusion (extracellular to periplasm)
   Thiosulfate [extracellular space] <=> Thiosulfate [periplasm]
   Genes: WP_008891382.1 or WP_081579271.1

70. Urea transport via diffusion (extracellular to periplasm)
   Urea [extracellular space] <=> Urea [periplasm]

71. L-valine transport via diffusion (extracellular to periplasm)
   L-Valine [extracellular space] <=> L-Valine [periplasm]
   Genes: WP_008891382.1 or WP_081579271.1

72. D-xylose transport via diffusion (extracellular to periplasm)
   D-Xylose [extracellular space] <=> D-Xylose [periplasm]

73. Zinc (Zn+2) transport via diffusion (extracellular to periplasm)
   Zinc [extracellular space] <=> Zinc [periplasm]
   Genes: WP_008891382.1 or WP_081579271.1

Genes: WP_008891382.1, WP_081579271.1, WP_008890022.1, WP_008891358.1